1686285.3 (emmamglass/ProbioticsAndWomensHealth): Pyrimidine metabolism
Organism: Leucobacter massiliensis
63 reactions and 47 genes.
The model file names no subsystems; reactions are grouped by the subsystem or pathway that their identifiers have in BiGG, VMH, KEGG or MetaCyc, so a group may be only a fragment of its pathway.
Identifiers like rter:IDM49_10955 are KEGG genes, often of other species, which seem to stand in for this genome's matching genes.

1. Cytidine-5'-Monophosphate Phosphohydrolase (rxn32982_c), EC 3.1.3.5, 3.1.3.91
   H2O + CMP => Phosphate + Cytidine  (cytosol)
   Genes: rter:IDM49_10955 or brr:C1N80_05030 or bih:BIP78_1623

2. dCTP:cytidine 5'-phosphotransferase (rxn01705_c), EC 2.7.1.48
   dCTP + Cytidine <=> dCDP + CMP + H+  (cytosol)
   Genes: djj:COP05_03410

3. dCTP:uridine 5'-phosphotransferase (rxn01674_c), EC 2.7.1.48
   Uridine + dCTP <=> H+ + UMP + dCDP  (cytosol)
   Genes: djj:COP05_03410

4. ITP:uridine 5'-phosphotransferase (rxn00715_c), EC 2.7.1.48
   ITP + Uridine <=> IDP + H+ + UMP  (cytosol)
   Genes: djj:COP05_03410

5. ITP:cytidine 5'-phosphotransferase (rxn00707_c), EC 2.7.1.48
   ITP + Cytidine <=> CMP + H+ + IDP  (cytosol)
   Genes: djj:COP05_03410

6. dUTP:uridine 5'-phosphotransferase (rxn01679_c), EC 2.7.1.48
   dUTP + Uridine <=> dUDP + H+ + UMP  (cytosol)
   Genes: djj:COP05_03410

7. dGTP:uridine 5'-phosphotransferase (rxn01370_c), EC 2.7.1.48
   dGTP + Uridine <=> dGDP + H+ + UMP  (cytosol)
   Genes: djj:COP05_03410

8. GTP:uridine 5'-phosphotransferase (rxn38833_c), EC 2.7.1.48
   GTP + Uridine <=> GDP + H+ + UMP  (cytosol)
   Genes: djj:COP05_03410

9. UTP:uridine 5'-phosphotransferase (rxn00712_c), EC 2.7.1.48
   UTP + Uridine <=> UDP + H+ + UMP  (cytosol)
   Genes: djj:COP05_03410

10. dTTP:uridine 5'-phosphotransferase (rxn01516_c), EC 2.7.1.48
   Uridine + TTP <=> H+ + UMP + dTDP  (cytosol)
   Genes: djj:COP05_03410

11. ATP:uridine 5'-phosphotransferase (rxn38831_c), EC 2.7.1.48
   ATP + Uridine <=> ADP + H+ + UMP  (cytosol)
   Genes: djj:COP05_03410

12. dATP:uridine 5'-phosphotransferase (rxn01129_c), EC 2.7.1.48
   dATP + Uridine <=> H+ + UMP + dADP  (cytosol)
   Genes: djj:COP05_03410

13. Rxnqt-4150 (rxn31059_c), EC 3.1.3.5
   H2O + UMP => Phosphate + Uridine  (cytosol)
   Genes: rter:IDM49_10955 or brr:C1N80_05030 or bih:BIP78_1623

14. Ump Kinase (rxn32095_c), EC 2.7.4.14, 2.7.4.22, 2.7.4.4
   ATP + H+ + UMP <=> ADP + UDP  (cytosol)
   Genes: ltr:EVS81_01905 or ltr:EVS81_06385

15. dATP:cytidine 5'-phosphotransferase (rxn01128_c), EC 2.7.1.48
   dATP + Cytidine <=> dADP + CMP + H+  (cytosol)
   Genes: djj:COP05_03410

16. dTTP:cytidine 5'-phosphotransferase (rxn01515_c), EC 2.7.1.48
   TTP + Cytidine <=> dTDP + CMP + H+  (cytosol)
   Genes: djj:COP05_03410

17. Dtdp Phosphotransferase (rxn32898_c), EC 2.7.4.6
   ATP + dTDP <=> ADP + TTP  (cytosol)
   Genes: leu:Leucomu_08090

18. Thymidylate Kinase (rxn33672_c), EC 2.7.4.12, 2.7.4.13, 2.7.4.9
   ATP + H+ + dTMP <=> ADP + dTDP  (cytosol)
   Genes: mbp:MBSPM3_v1c1110 or fre:Franean1_0308 or ltr:EVS81_06885

19. dGTP:cytidine 5'-phosphotransferase (rxn01510_c), EC 2.7.1.48
   dGTP + Cytidine <=> CMP + H+ + dGDP  (cytosol)
   Genes: djj:COP05_03410

20. dUTP:cytidine 5'-phosphotransferase (rxn01706_c), EC 2.7.1.48
   dUTP + Cytidine <=> CMP + H+ + dUDP  (cytosol)
   Genes: djj:COP05_03410

21. Dudp Phosphotransferase (rxn33340_c), EC 2.7.4.6
   ATP + dUDP <=> ADP + dUTP  (cytosol)
   Genes: leu:Leucomu_08090

22. Dutp Pyrophosphatase (rxn32257_c), EC 3.6.1.19, 3.6.1.23
   H2O + dUTP => PPi + 2 H+ + dUMP  (cytosol)
   Genes: leu:Leucomu_06725 or ltr:EVS81_00555 or cst:CLOST_0588 or agf:ET445_09055

23. 5'-Nucleotidase (Dump) (rxn29956_c), EC 3.1.3.5
   dUMP + H2O => Deoxyuridine + Phosphate  (cytosol)
   Genes: rter:IDM49_10955 or brr:C1N80_05030 or bih:BIP78_1623

24. deoxyuridine:orthophosphate 2-deoxy-D-ribosyltransferase (rxn01799_c), EC 2.4.2.1, 2.4.2.23, 2.4.2.3
   Phosphate + Deoxyuridine <=> Uracil + deoxyribose-1-phosphate  (cytosol)
   Genes: ltr:EVS81_11250

25. UMP diphosphorylase (rxn29942_c), EC 2.4.2.9
   Uracil + PRPP => PPi + H+ + UMP  (cytosol)
   Genes: ltr:EVS81_00220 or ltr:EVS81_10690

26. 5,6-Dihydrouracil:NAD+ oxidoreductase (rxn00719_c), EC 1.3.1.1
   Hydrouracil + NAD <=> NADH + H+ + Uracil  (cytosol)
   Genes: goh:B932_1608

27. ATP:dUMP phosphotransferase (rxn30447_c), EC 2.7.4.4, 2.7.4.9
   ATP + H+ + dUMP <=> ADP + dUDP  (cytosol)
   Genes: mbp:MBSPM3_v1c1110 or fre:Franean1_0308 or ltr:EVS81_06885

28. 2'-Deoxyuridine 5'-diphosphate:oxidized-thioredoxin (rxn30431_c), EC 1.17.4.1
   UDP + trdrd <=> H2O + dUDP + trdox  (cytosol)
   Genes: ltr:EVS81_10055 or pzi:CWO85_01355 or ltr:EVS81_10060

29. 2'-Deoxycytidine diphosphate:oxidized-thioredoxin 2'-oxidoreductase (rxn30430_c), EC 1.17.4.1
   CDP + trdrd <=> H2O + dCDP + trdox  (cytosol)
   Genes: ltr:EVS81_10055 or pzi:CWO85_01355 or ltr:EVS81_10060

30. Dcdp Phosphotransferase (rxn32308_c), EC 2.7.4.6
   ATP + dCDP <=> ADP + dCTP  (cytosol)
   Genes: leu:Leucomu_08090

31. Dctp Deaminase (rxn32567_c), EC 3.5.4.13
   H2O + H+ + dCTP <=> NH3 + dUTP  (cytosol)
   Genes: leu:Leucomu_14505

32. dCTP nucleotidohydrolase (rxn01222_c), EC 3.6.1.12, 3.6.1.65, 3.6.1.9
   dCTP + H2O => PPi + 2 H+ + dCMP  (cytosol)
   Genes: mfol:DXT68_01060

33. 5'-Nucleotidase (Dcmp) (rxn29952_c), EC 3.1.3.-, 3.1.3.5
   dCMP + H2O => Deoxycytidine + Phosphate  (cytosol)
   Genes: rter:IDM49_10955 or brr:C1N80_05030 or bih:BIP78_1623

34. Cytidylate Kinase (rxn28376_c), EC 2.7.4.14, 2.7.4.25
   ATP + H+ + dCMP <=> ADP + dCDP  (cytosol)
   Genes: ltr:EVS81_06385

35. dCDP nucleotidohydrolase (rxn01221_c), EC 3.6.1.12, 3.6.1.6
   H2O + dCDP => Phosphate + 2 H+ + dCMP  (cytosol)
   Genes: mfol:DXT68_01060

36. Thioredoxin Reductase (Nadph) (rxn32758_c), EC 1.6.4.5, 1.8.1.9
   NADPH + H+ + trdox <=> NADP + trdrd  (cytosol)
   Genes: psim:KR76_26690 or ske:Sked_03360 or mhad:B586_16720 or kfv:AS188_07430 or leu:Leucomu_14985

37. 5,10-Methylenetetrahydrofolate:dUMP C-methyltransferase (rxn32556_c), EC 2.1.1.45
   5-10-Methylenetetrahydrofolate + dUMP => dTMP + Dihydrofolate  (cytosol)
   Genes: ltr:EVS81_02785

38. 5'-nucleotidase (dTMP) (rxn29955_c), EC 3.1.3.35, 3.1.3.5
   dTMP + H2O => Thymidine + Phosphate  (cytosol)
   Genes: rter:IDM49_10955 or brr:C1N80_05030 or bih:BIP78_1623

39. UTP:cytidine 5'-phosphotransferase (rxn00368_c), EC 2.7.1.48
   UTP + Cytidine <=> UDP + CMP + H+  (cytosol)
   Genes: djj:COP05_03410

40. ATP:cytidine 5'-phosphotransferase (rxn00365_c), EC 2.7.1.-, 2.7.1.213, 2.7.1.48
   ATP + Cytidine <=> ADP + CMP + H+  (cytosol)
   Genes: djj:COP05_03410

41. GTP:cytidine 5'-phosphotransferase (rxn00369_c), EC 2.7.1.-, 2.7.1.48
   GTP + Cytidine <=> GDP + CMP + H+  (cytosol)
   Genes: djj:COP05_03410

42. Cytidine-5'-Monophosphate Phosphoribohydrolase (rxn15049_c), EC 3.2.2.10
   H2O + CMP <=> Cytosine + alpha-D-Ribose 5-phosphate  (cytosol)
   Genes: pdag:4362423_00878

43. Cytosine aminohydrolase (rxn00717_c), EC 3.5.4.1
   H2O + H+ + Cytosine => NH3 + Uracil  (cytosol)
   Genes: sfa:Sfla_2548

44. ATP:UDP phosphotransferase (rxn33550_c), EC 2.7.4.6
   ATP + UDP <=> ADP + UTP  (cytosol)
   Genes: leu:Leucomu_08090

45. CTP synthase (rxn33242_c), EC 6.3.4.2
   H2O + ATP + L-Glutamine + UTP => ADP + Phosphate + L-Glutamate + CTP + 2 H+  (cytosol)
   Genes: leu:Leucomu_02195 or hhm:BN341_18130

46. ATP:CDP phosphotransferase (rxn32981_c), EC 2.7.4.6
   CDP + ATP <=> CTP + ADP  (cytosol)
   Genes: leu:Leucomu_08090

47. CTP aminohydrolase (rxn00407_c), EC 3.5.4.13
   H2O + CTP + H+ <=> NH3 + UTP  (cytosol)
   Genes: leu:Leucomu_14505

48. Utp:Ammonia Ligase (Adp-Forming) (rxn32058_c), EC 6.3.4.2
   ATP + NH3 + UTP => ADP + Phosphate + CTP + 2 H+  (cytosol)
   Genes: leu:Leucomu_02195 or hhm:BN341_18130

49. Atp:2'-Deoxy-5-Hydroxymethylcytidine-5'-Diphosphate Phosphotransferase (rxn00107_c), EC 2.7.4.6
   2'-Deoxy-5-hydroxymethylcytidine-5'-diphosphate + ATP <=> 2'-Deoxy-5-hydroxymethylcytidine-5'-triphosphate + ADP  (cytosol)
   Genes: leu:Leucomu_08090

50. CARBPSYN-RXN (rxn38060_c), EC 6.3.5.5
   H2O + 2 ATP + L-Glutamine + H2CO3 => Carbamoylphosphate + 2 ADP + Phosphate + L-Glutamate + 2 H+  (cytosol)
   Genes: haxi:HAALTHF_04080n or ltr:EVS81_00240 or ldn:H9L06_01760 or rry:C1O28_05330

51. ASPCARBTRANS-RXN (rxn35448_c), EC 2.1.3.2
   L-Aspartate + Carbamoylphosphate => Phosphate + H+ + N-Carbamoyl-L-aspartate  (cytosol)
   Genes: leu:Leucomu_07375

52. Dihydroorotase (rxn35449_c), EC 3.5.2.3
   N-Carbamoyl-L-aspartate + H+ <=> S-Dihydroorotate + H2O  (cytosol)
   Genes: ltr:EVS81_00230

53. (S)-dihydroorotate:quinone oxidoreductase (rxn31423_c), EC 1.3.5.2
   S-Dihydroorotate + Chinone <=> Orotate + Quinol  (cytosol)
   Genes: leu:Leucomu_08410

54. OPRT (rxn38243_c), EC 2.4.2.10
   Orotidylic acid + PPi + H+ <=> Orotate + PRPP  (cytosol)
   Genes: ltr:EVS81_10475

55. Beta-ureidopropionase (rxn33392_c), EC 3.5.1.6
   3-Ureidopropanoate + H2O + 2 H+ => CO2 + NH3 + beta-Alanine  (cytosol)
   Genes: arl:AFL94_15475 or rbn:RBXJA2T_00395

56. 3-Ureidoisobutyrate amidohydrolase (rxn15490_c), EC 3.5.1.6
   3-Ureidoisobutyrate + H2O + 2 H+ => CO2 + NH3 + L-3-Amino-isobutyrate  (cytosol)
   Genes: arl:AFL94_15475 or rbn:RBXJA2T_00395

57. 3-Hydroxypropionate:Nadp+ Oxidoreductase (rxn16149_c), EC 1.1.1.-, 1.1.1.298
   Hydracrylic acid + NADP <=> NADPH + H+ + 3-Oxopropanoate  (cytosol)
   Genes: boo:E2K80_05280 or rbar:AWN76_013280

58. ODCase (rxn38244_c), EC 4.1.1.23
   H+ + Orotidylic acid => CO2 + UMP  (cytosol)
   Genes: ltr:EVS81_00245

59. 5,6-Dihydrothymine:NAD+ oxidoreductase (rxn01027_c), EC 1.3.1.1
   Dihydrothymine + NAD <=> Thymine + NADH + H+  (cytosol)
   Genes: goh:B932_1608

60. 5-Methylcytosine aminohydrolase (rxn01025_c), EC 3.5.4.1
   5-Methylcytosine + H2O + H+ <=> Thymine + NH3  (cytosol)
   Genes: sfa:Sfla_2548

61. Cytidylate Kinase (rxn27766_c), EC 2.7.4.14, 2.7.4.25
   ATP + CMP + H+ <=> ADP + CDP  (cytosol)
   Genes: ltr:EVS81_06385

62. (Z)-3-ureidoacrylate-peracid amidohydrolase (rxn16794_c), EC 3.5.1.-, 3.5.1.110
   (2Z)-3-(carbamoylamino)prop-2-eneperoxoic acid + H2O <=> (2Z)-3-aminoprop-2-eneperoxoic acid + H+ + Carbamate  (cytosol)
   Genes: kpk:A593_26035

63. Ureidoacrylate Amidohydrolase (rxn16826_c), EC 3.5.1.110
   (2Z)-3-(carbamoylamino)prop-2-enoate + H2O => (2Z)-3-aminoprop-2-enoate + H+ + Carbamate  (cytosol)
   Genes: kpk:A593_26035